Pathway: Methane metabolism - Prevotella herbatica
KEGG pathway pher00680
Organism: Prevotella herbatica (Prokaryotes > Bacteria > Bacteroidota > Prevotella)
The steps and any description are KEGG's general ones. This genome's genes are matched to them by orthology.
Class: Metabolism > Energy metabolism

Methane is metabolized principally by methanotrophs and methanogens in the global carbon cycle. Methanotrophs consume methane as the only source of carbon, while methanogens produce methane as a metabolic byproduct. Methylotrophs, which are microorganisms that can obtain energy for growth by oxidizing one-carbon compounds, such as methanol and methane, are situated between methanotrophs and methanogens. Methanogens can obtain energy for growth by converting a limited number of substrates to methane under anaerobic conditions. Three types of methanogenic pathways are known: CO2 to methane, methanol to methane, and acetate to methane. Methanogens use 2-mercaptoethanesulfonate (CoM; coenzyme M) as the terminal methyl carrier in methanogenesis and have four enzymes for CoM biosynthesis. Coenzyme B-Coenzyme M heterodisulfide reductase (Hdr), requiring for the final reaction steps of methanogenic pathway, is divided into two types: cytoplasmic HdrABC in most methanogens and membrane-bound HdrED in Methanosarcina species. In methanotrophs and methyltrophs methane is oxidized to form formaldehyde, which is at the diverging point for further oxidation to CO2 for energy source and assimilation for biosynthesis. There are three pathways that convert formaldehyde to C2 or C3 compounds: serine pathway, ribulose monophosphate pathway, and xylulose monophosphate pathway. The first two pathways are found in prokaryotes and the third is found in yeast. As a special case of methylotrophs, various amines can be used as carbon sources in trimethylamine metabolism.

Serine biosynthesis, glycerate-3P => serine (module M00020, complete in this genome)
(1) 3-Phospho-D-glycerate => 3-Phosphonooxypyruvate. 3-Phospho-D-glycerate + NAD+ <=> 3-Phosphonooxypyruvate + NADH + H+ (R01513, EC 1.1.1.95). Catalysed by D-3-phosphoglycerate dehydrogenase / 2-oxoglutarate reductase: prwr041_20890.
(2) 3-Phosphonooxypyruvate => O-Phospho-L-serine. O-Phospho-L-serine + 2-Oxoglutarate <=> 3-Phosphonooxypyruvate + L-Glutamate (R04173, EC 2.6.1.52). Catalysed by phosphoserine aminotransferase: serC (prwr041_20880).
(3) O-Phospho-L-serine => L-Serine. O-Phospho-L-serine + H2O <=> L-Serine + Orthophosphate (R00582, EC 3.1.3.3). Catalysed by phosphoserine phosphatase: prwr041_04750.

Formaldehyde assimilation, ribulose monophosphate pathway (module M00345, partly present)
(1) D-Ribulose 5-phosphate + Formaldehyde => D-arabino-Hex-3-ulose 6-phosphate. Reaction R05338. No gene is listed for this step.
(2) D-arabino-Hex-3-ulose 6-phosphate => D-Fructose 6-phosphate. Reaction R05339. No gene is listed for this step.
(3) D-Fructose 6-phosphate => D-Fructose 1,6-bisphosphate. ATP + D-Fructose 6-phosphate <=> ADP + D-Fructose 1,6-bisphosphate (R00756, EC 2.7.1.11). Catalysed by 6-phosphofructokinase 1: pfkA1 (prwr041_21880).
(4) D-Fructose 1,6-bisphosphate <=> D-Glyceraldehyde 3-phosphate. D-Fructose 1,6-bisphosphate <=> Glycerone phosphate + D-Glyceraldehyde 3-phosphate (R01068, EC 4.1.2.13). Catalysed by fructose-bisphosphate aldolase, class I: fda (prwr041_04540); fructose-bisphosphate aldolase, class II: prwr041_15710.

Further reactions
* Glycine => L-Serine. 5,10-Methylenetetrahydrofolate + Glycine + H2O <=> Tetrahydrofolate + L-Serine (R00945, EC 2.1.2.1). Catalysed by glycine hydroxymethyltransferase: glyA (prwr041_23600).
* Hydroxypyruvate => D-Glycerate. D-Glycerate + NAD+ <=> Hydroxypyruvate + NADH + H+ (R01388, EC 1.1.1.29). Catalysed by glycerate dehydrogenase: prwr041_01010.
* 2-Phospho-D-glycerate <=> Phosphoenolpyruvate. 2-Phospho-D-glycerate <=> Phosphoenolpyruvate + H2O (R00658, EC 4.2.1.11). Catalysed by enolase 1/2/3: eno (prwr041_18470).
* Oxaloacetate => (S)-Malate. (S)-Malate + NAD+ <=> Oxaloacetate + NADH + H+ (R00342, EC 1.1.1.37). Catalysed by malate dehydrogenase: prwr041_08630.
* Acetate <=> Acetyl phosphate. ATP + Acetate <=> ADP + Acetyl phosphate (R00315, EC 2.7.2.1). Catalysed by acetate kinase: ackA (prwr041_14090).
* Acetyl phosphate <=> Acetyl-CoA. Acetyl-CoA + Orthophosphate <=> CoA + Acetyl phosphate (R00230, EC 2.3.1.8). Catalysed by phosphate acetyltransferase: prwr041_14080.
* Acetate <=> Acetyl-CoA. ATP + Acetate + CoA <=> AMP + Diphosphate + Acetyl-CoA (R00235, EC 6.2.1.1). Catalysed by acetyl-CoA synthetase: prwr041_14320.
* (2R)-3-Sulfolactate => 3-Sulfopyruvate. (2R)-3-Sulfolactate + NAD+ <=> 3-Sulfopyruvate + NADH + H+ (R07136, EC 1.1.1.37). Catalysed by malate dehydrogenase: prwr041_08630.
* D-Fructose 1,6-bisphosphate => D-Fructose 6-phosphate. D-Fructose 1,6-bisphosphate + H2O <=> D-Fructose 6-phosphate + Orthophosphate (R00762, EC 3.1.3.11). Catalysed by fructose-1,6-bisphosphatase III: fbp (prwr041_00440).
* L-Serine => 5,10-Methylenetetrahydromethanopterin. L-Serine + 5,6,7,8-Tetrahydromethanopterin <=> 5,10-Methylenetetrahydromethanopterin + Glycine + H2O (R09099, EC 2.1.2.1). Catalysed by glycine hydroxymethyltransferase: glyA.
* 2-Phospho-D-glycerate <=> 3-Phospho-D-glycerate (R01518, EC 5.4.2.11, 5.4.2.12). Catalysed by 2,3-bisphosphoglycerate-dependent phosphoglycerate mutase: gpmA1 (prwr041_04530); 2,3-bisphosphoglycerate-independent phosphoglycerate mutase: gpmI (prwr041_13640); 2,3-bisphosphoglycerate-independent phosphoglycerate mutase: prwr041_26510.

Compounds on the reference map, across all species
CO2; Pyruvate; Acetyl-CoA; Acetate; Oxaloacetate; Glycine; Glyoxylate; Formate; L-Serine; Formaldehyde; Phosphoenolpyruvate; L-Tyrosine; D-Fructose 6-phosphate; Tetrahydrofolate; Glycerone phosphate; D-Glyceraldehyde 3-phosphate; Methanol; 5,10-Methylenetetrahydrofolate; (S)-Malate; Hydroxypyruvate; Glycerone; 3-Phospho-D-glycerate; D-Ribulose 5-phosphate; Methylamine; Acetyl phosphate; D-Xylulose 5-phosphate; CO; D-Glycerate; 2-Oxoadipate; D-Fructose 1,6-bisphosphate; Tyramine; Dimethylamine; Trimethylamine; Sulfoacetaldehyde; 2-Phospho-D-glycerate; Methanofuran; Coenzyme F420; Formylmethanofuran; O-Phospho-L-serine; S-Formylglutathione; N-Methyl-L-glutamate; Reduced coenzyme F420; Trimethylamine N-oxide; 5,6,7,8-Tetrahydromethanopterin; 5-Formyl-5,6,7,8-tetrahydromethanopterin; Methane; 3-Phosphonooxypyruvate; Coenzyme M; 2-(Methylthio)ethanesulfonate; 5,10-Methenyltetrahydromethanopterin; L-Malyl-CoA; 5,10-Methylenetetrahydromethanopterin; 5-Methyl-5,6,7,8-tetrahydromethanopterin; Coenzyme B; 5-Amino-6-(1-D-ribitylamino)uracil; Coenzyme M 7-mercaptoheptanoylthreonine-phosphate heterodisulfide; 3-Sulfopyruvate; D-arabino-Hex-3-ulose 6-phosphate; (2R)-O-Phospho-3-sulfolactate; (2R)-3-Sulfolactate; S-(Hydroxymethyl)glutathione; (R)-(Homo)2-citrate; 2-Oxopimelate; 2-Oxosuberate; 7-Oxoheptanoic acid; 7-Mercaptoheptanoic acid; 7-Mercaptoheptanoylthreonine; (-)-threo-Iso(homo)2-citrate; (R)-(Homo)3-citrate; (-)-threo-Iso(homo)3-citrate; 5-Methyl-H4SPT; Tetrahydrosarcinapterin; Coenzyme F420-3; Coenzyme F420-1; Coenzyme F420-0; 7,8-Didemethyl-8-hydroxy-5-deazariboflavin; (2S)-Lactyl-2-diphospho-5'-guanosine; (2S)-2-Phospholactate; cis-(Homo)2-aconitate; cis-(Homo)3-aconitate; gamma-Glutamyltyramine; (5-Formylfuran-3-yl)methyl phosphate; [5-(Aminomethyl)furan-3-yl]methyl phosphate; [5-(Aminomethyl)furan-3-yl]methyl diphosphate; (4-{4-[2-(gamma-L-Glutamylamino)ethyl]phenoxymethyl}furan-2-yl)methanamine; 5-Amino-5-(4-hydroxybenzyl)-6-(D-ribitylimino)-5,6-dihydrouracil; Dehydro coenzyme F420-0; Enolpyruvoyl-2-diphospho-5'-guanosine

Modules complete in this genome
* Serine biosynthesis, glycerate-3P => serine (M00020)

Related pathways
* Glycolysis / Gluconeogenesis; Pentose phosphate pathway; Glycine, serine and threonine metabolism; Lysine biosynthesis; Glyoxylate and dicarboxylate metabolism; Other carbon fixation pathways; Riboflavin metabolism; Folate biosynthesis; Nitrogen metabolism; Sulfur metabolism
